Target: Mon1a
Organism: Mus musculus (translated from human by orthology)
Identifier: A0A0R4J0D5

Regulation collected from pathway and interaction resources:
- Atr acts on Mon1a [SPIKE; PMID 18077418]